S-adenosylmethioninamine biosynthesis in Teratosphaeria nubilosa

Class: Amine and polyamine biosynthesis. Proteins placed by automatic annotation (unreviewed entries).

Other members. Genes: EJ03DRAFT_86748 (A0A6G1LAS7)
